Organism: Setaria viridis
Source: MapMan bin assignment (PLAZA 5.0)

Genes assigned to this bin (2):
- LOC117839158 (probable calcium-binding protein CML8)
- LOC117845594 (probable calcium-binding protein CML13)

MapMan bin: RNA processing > messenger ribonucleoparticle (mRNP) export > TREX-2 mRNP trafficking complex > centrin component CEN1/2
Identifier: 16.10.2.3
Parent bin: RNA processing > messenger ribonucleoparticle (mRNP) export > TREX-2 mRNP trafficking complex
